A KEGG organism pathway
Organism: Gordonia otitidis (Prokaryotes > Bacteria > Actinomycetota > Gordonia)
Genes are placed on KEGG's reference pathway by orthology. The organism may not use every step.

Reaction sequence 1
1. L-Glutamate => 4-Aminobutanoate. L-Glutamate <=> 4-Aminobutanoate + CO2 (R00261, EC 4.1.1.15). Catalysed by glutamate decarboxylase: LK459_06850.
2. 4-Aminobutanoate <=> Succinate semialdehyde. 4-Aminobutanoate + 2-Oxoglutarate <=> Succinate semialdehyde + L-Glutamate (R01648, EC 2.6.1.19). Catalysed by 4-aminobutyrate aminotransferase: LK459_13225; 4-aminobutyrate aminotransferase / (S)-3-amino-2-methylpropionate transaminase / 5-aminovalerate transaminase: gabT (LK459_14305).
3. Succinate semialdehyde => Succinate. Succinate semialdehyde + NAD+ + H2O <=> Succinate + NADH + H+ (R00713, EC 1.2.1.16). Catalysed by succinate-semialdehyde dehydrogenase / glutarate-semialdehyde dehydrogenase: LK459_00795, LK459_08290, LK459_13215, LK459_13340, LK459_14295, LK459_20320. Alternatively: Succinate semialdehyde + NADP+ + H2O <=> Succinate + NADPH + H+ (R00714, EC 1.2.1.16, 1.2.1.79). Catalysed by succinate-semialdehyde dehydrogenase / glutarate-semialdehyde dehydrogenase: LK459_00795, LK459_08290, LK459_13215, LK459_13340, LK459_14295, LK459_20320.

Further reactions
L-Glutamate <=> Ammonia + 2-Oxoglutarate. L-Glutamate + NAD+ + H2O <=> 2-Oxoglutarate + Ammonia + NADH + H+ (R00243, EC 1.4.1.2). Catalysed by glutamate dehydrogenase: LK459_00600.
L-Glutamate <=> Ammonia + 2-Oxoglutarate. L-Glutamate + NADP+ + H2O <=> 2-Oxoglutarate + Ammonia + NADPH + H+ (R00248, EC 1.4.1.13, 1.4.1.4). Catalysed by glutamate dehydrogenase (NADP+): gdhA (LK459_21110); glutamate synthase (NADPH) large chain: gltB (LK459_08345), gltB (LK459_19770); glutamate synthase (NADPH) small chain: LK459_08340, LK459_19775.
L-Glutamine + 2-Oxoglutarate => L-Glutamate. 2 L-Glutamate + NADP+ <=> L-Glutamine + 2-Oxoglutarate + NADPH + H+ (R00114, EC 1.4.1.13). Catalysed by glutamate synthase (NADPH) large chain: gltB; glutamate synthase (NADPH) small chain: LK459_08340, LK459_19775.
L-Glutamate => L-Glutamine. ATP + L-Glutamate + Ammonia <=> ADP + Orthophosphate + L-Glutamine (R00253, EC 6.3.1.2). Catalysed by glutamine synthetase: LK459_04005, glnT (LK459_09075), glnA (LK459_19070), glnA (LK459_19115).
L-Glutamine => Ammonia + L-Glutamate. L-Glutamine + H2O <=> L-Glutamate + Ammonia (R00256, EC 3.5.1.2, 6.3.5.5). Catalysed by glutaminase: glsA (LK459_00950); carbamoyl-phosphate synthase large subunit: carB (LK459_22165); carbamoyl-phosphate synthase small subunit: carA (LK459_22170); phosphoribosylformylglycinamidine synthase subunit PurQ / glutaminase: purQ (LK459_05475).
L-Glutamine => Carbamoyl phosphate. 2 ATP + L-Glutamine + HCO3- + H2O <=> 2 ADP + Orthophosphate + L-Glutamate + Carbamoyl phosphate (R00575, EC 6.3.5.5). Catalysed by carbamoyl-phosphate synthase large subunit: carB; carbamoyl-phosphate synthase small subunit: carA.
L-Glutamine => D-Glucosamine 6-phosphate. L-Glutamine + D-Fructose 6-phosphate <=> L-Glutamate + D-Glucosamine 6-phosphate (R00768, EC 2.6.1.16). Catalysed by glutamine---fructose-6-phosphate transaminase (isomerizing): glmS (LK459_02180).
L-Glutamine => 5-Phosphoribosylamine. 5-Phosphoribosylamine + Diphosphate + L-Glutamate <=> L-Glutamine + 5-Phospho-alpha-D-ribose 1-diphosphate + H2O (R01072, EC 2.4.2.14). Catalysed by amidophosphoribosyltransferase: purF (LK459_04975).
(S)-1-Pyrroline-5-carboxylate <=> L-Glutamate. (S)-1-Pyrroline-5-carboxylate + NAD+ + 2 H2O <=> L-Glutamate + NADH + H+ (R00707, EC 1.2.1.88). Catalysed by 1-pyrroline-5-carboxylate dehydrogenase: pruA (LK459_04055).
(S)-1-Pyrroline-5-carboxylate <=> L-Glutamate. (S)-1-Pyrroline-5-carboxylate + NADP+ + 2 H2O <=> L-Glutamate + NADPH + H+ (R00708, EC 1.2.1.88). Catalysed by 1-pyrroline-5-carboxylate dehydrogenase: pruA.
L-Alanine <=> Pyruvate. L-Alanine + 2-Oxoglutarate <=> Pyruvate + L-Glutamate (R00258, EC 2.6.1.2). Catalysed by alanine-synthesizing transaminase: LK459_11805.
Pyruvate => L-Alanine. L-Alanine + NAD+ + H2O <=> Pyruvate + Ammonia + NADH + H+ (R00396, EC 1.4.1.1). Catalysed by alanine dehydrogenase: ald (LK459_23010).
L-Aspartate => Oxaloacetate. L-Aspartate + H2O + Oxygen <=> Oxaloacetate + Ammonia + Hydrogen peroxide (R00357, EC 1.4.3.16). Catalysed by L-aspartate oxidase: nadB (LK459_10625).
L-Asparagine => L-Aspartate. L-Asparagine + H2O <=> L-Aspartate + Ammonia (R00485, EC 3.5.1.1). Catalysed by L-asparaginase: LK459_19500.
L-Aspartate => Fumarate. L-Aspartate <=> Fumarate + Ammonia (R00490, EC 4.3.1.1). Catalysed by aspartate ammonia-lyase: LK459_16710.
L-Aspartate <=> L-Asparagine. ATP + L-Aspartate + L-Glutamine + H2O <=> AMP + Diphosphate + L-Asparagine + L-Glutamate (R00578, EC 6.3.5.4). Catalysed by asparagine synthase (glutamine-hydrolysing): LK459_15920, asnB (LK459_19200).
L-Aspartate => N6-(1,2-Dicarboxyethyl)-AMP. GTP + IMP + L-Aspartate <=> GDP + Orthophosphate + N6-(1,2-Dicarboxyethyl)-AMP (R01135, EC 6.3.4.4). Catalysed by adenylosuccinate synthase: LK459_13335.
N6-(1,2-Dicarboxyethyl)-AMP => Fumarate. N6-(1,2-Dicarboxyethyl)-AMP <=> Fumarate + AMP (R01083, EC 4.3.2.2). Catalysed by adenylosuccinate lyase: purB (LK459_05515).
L-Aspartate => N-Carbamoyl-L-aspartate. Carbamoyl phosphate + L-Aspartate <=> Orthophosphate + N-Carbamoyl-L-aspartate (R01397, EC 2.1.3.2). Catalysed by aspartate carbamoyltransferase catalytic subunit: LK459_22185.
L-Aspartate => N-(L-Arginino)succinate. ATP + L-Citrulline + L-Aspartate <=> AMP + Diphosphate + N-(L-Arginino)succinate (R01954, EC 6.3.4.5). Catalysed by argininosuccinate synthase: LK459_20130.
N-(L-Arginino)succinate => Fumarate. N-(L-Arginino)succinate <=> Fumarate + L-Arginine (R01086, EC 4.3.2.1). Catalysed by argininosuccinate lyase: argH (LK459_20135).

This pathway is Alanine, aspartate and glutamate metabolism - Gordonia otitidis.
KEGG pathway goi00250
Class: Metabolism > Amino acid metabolism

Modules complete in this genome
GABA (gamma-Aminobutyrate) shunt (M00027)
